# Protein translocation > nucleus > nucleocytoplasmic transport > nuclear pore complex (NPC) > transmembrane ring

Organism: Cardamine hirsuta
Source: MapMan bin assignment (PLAZA 5.0)

Protein translocation > nucleus > nucleocytoplasmic transport > nuclear pore complex (NPC) > transmembrane ring > nucleoporin (GP210) (2):
- CARHR261510
- CARHR149540

Protein translocation > nucleus > nucleocytoplasmic transport > nuclear pore complex (NPC) > transmembrane ring > nucleoporin (NDC1) (1):
CARHR066250

Identifier: 23.5.1.1.4
Parent bin: Protein translocation > nucleus > nucleocytoplasmic transport > nuclear pore complex (NPC)
Child terms with annotated genes: Protein translocation > nucleus > nucleocytoplasmic transport > nuclear pore complex (NPC) > transmembrane ring > nucleoporin (GP210) (2); Protein translocation > nucleus > nucleocytoplasmic transport > nuclear pore complex (NPC) > transmembrane ring > nucleoporin (NDC1) (1)
